A KEGG organism pathway
Organism: Sporomusa intestinalis JCM 13218
Derived from the reference map by orthology, which does not show that the pathway is active here.
Only part of this genome's gene assignments is listed here.

Reactions:
Sulfate => Adenylyl sulfate. ATP + Sulfate <=> Diphosphate + Adenylyl sulfate (R00529, EC 2.7.7.4). Catalysed by sulfate adenylyltransferase subunit 2: cysD (JCM13218_20500).

This pathway is Monobactam biosynthesis - Sporomusa intestinalis JCM 13218.
KEGG pathway sspr00261
Class: Metabolism > Biosynthesis of other secondary metabolites

Monobactams are beta-lactam antibiotics containing a monocyclic beta-lactam nucleus, which is structurally different from penicillin and cephalosporin core structures with another fused ring. This diagram shows biosynthesis of nocardicin A, a naturally occurring monobactam, via the pentapeptide formed by condensation of L-4-hydroxyphenylglycine (L-pHPG), L-arginine and L-serine. Other naturally occurring monobactams are also shown but the biosynthetic pathway is not yet fully characterized. Sulfazecin and other 3-aminomonobactamic acid derivatives are derived from serine or threonine, and tabtoxinine-beta-lactam is a phytotoxin. Aztreonam, a synthetic monobactam originally isolated as SQ 26,180 from Chromobacterium violaceum, is the first clinically used monobactam.
